Valine, leucine and isoleucine degradation in Lachnoanaerobaculum gingivalis
Subsystem of 2490855.3 (emmamglass/ProbioticsAndWomensHealth), a genome-scale metabolic model of Lachnoanaerobaculum gingivalis. It holds 13 reactions and 8 genes.
The model file names no subsystems; reactions are grouped by the subsystem or pathway that their identifiers have in BiGG, VMH, KEGG or MetaCyc, so a group may be only a fragment of its pathway.
Identifiers like lua:D4A81_07435 are KEGG genes, often of other species, which seem to stand in for this genome's matching genes.

1. Valine Transaminase (rxn38055_c), EC 2.6.1.42, 2.6.1.6
   L-Valine + 2-Oxoglutarate <=> L-Glutamate + 3-Methyl-2-oxobutanoate  (cytosol)
   Genes: lua:D4A81_07435

2. Isoleucine Transaminase (rxn38053_c), EC 2.6.1.42
   L-Isoleucine + 2-Oxoglutarate <=> 3MOP + L-Glutamate  (cytosol)
   Genes: lua:D4A81_07435

3. BRANCHED-CHAINAMINOTRANSFERLEU-RXN (rxn38054_c), EC 2.6.1.42, 2.6.1.6, 2.6.1.67
   L-Leucine + 2-Oxoglutarate <=> 4MOP + L-Glutamate  (cytosol)
   Genes: lua:D4A81_07435

4. L-3-Amino-isobutanoate:2-oxoglutarate aminotransferase (rxn02926_c), EC 2.6.1.22
   2-Oxoglutarate + L-3-Amino-isobutyrate <=> 3-Oxo-2-methylpropanoate + L-Glutamate  (cytosol)
   Genes: pmeg:FNZ07_24535

5. (S)-Methylmalonate semialdehyde:NAD+ oxidoreductase (rxn32720_c), EC 1.2.1.3
   H2O + NAD + 3-Oxo-2-methylpropanoate <=> Methylmalonate + NADH + 2 H+  (cytosol)
   Genes: lua:D4A81_01870 or lua:D4A81_05130

6. 3-methyl-2-oxobutanoate dehydrogenase, 4-Methyl-2-oxopentanoate transforming (rxn35554_c), EC 1.2.4.4
   TPP + H+ + 4MOP <=> 3-Methyl-1-hydroxybutyl-TPP + CO2  (cytosol)
   Genes: sta:STHERM_c19760

7. 3-methyl-2-oxobutanoate dehydrogenase, 3-Methyl-2-oxopentanoate transforming (rxn35553_c), EC 1.2.4.4
   TPP + H+ + 3MOP <=> 2-Methyl-1-hydroxybutyl-TPP + CO2  (cytosol)
   Genes: sta:STHERM_c19760

8. 3-methyl-2-oxobutanoate dehydrogenase (rxn35549_c), EC 1.2.4.4
   TPP + H+ + 3-Methyl-2-oxobutanoate <=> CO2 + 2-Methyl-1-hydroxypropyl-TPP  (cytosol)
   Genes: sta:STHERM_c19760

9. 3-methyl-2-oxobutanoate dehydrogenase, 2-Methyl-1-hydroxypropyl-ThPP transforming (rxn35551_c), EC 1.2.4.4
   2-Methyl-1-hydroxypropyl-TPP + Lipoamide <=> TPP + S-(2-Methylpropionyl)-dihydrolipoamide  (cytosol)
   Genes: sta:STHERM_c19760

10. (2S,3S)-3-hydroxy-2-methylbutanoyl-CoA:NAD+ oxidoreductase (rxn35545_c), EC 1.1.1.178, 1.1.1.35
   2-methyl-3-hydroxy-butyryl-CoA + NAD <=> 2-Methylacetoacetyl-CoA + NADH + H+  (cytosol)
   Genes: meye:TL18_07665

11. 3-Hydroxy-2-methylpropanoate:NAD+ oxidoreductase (rxn35544_c), EC 1.1.1.31, 1.1.1.35
   (2R)-3-hydroxy-2-methylpropanoate + NAD <=> (2S)-2-methyl-3-oxopropanoate + NADH + H+  (cytosol)
   Genes: meye:TL18_07665

12. Isovaleryl-Coa Dehydrogenase (rxn27956_c), EC 1.3.8.4, 1.3.99.10, 1.3.99.3
   Isovaleryl-CoA + FAD <=> Dimethylacryloyl-CoA + FADH2  (cytosol)
   Genes: dalk:DSCA_58830

13. Propionyl-Coa Carboxylase (rxn20619_c), EC 6.4.1.3
   ATP + Propionyl-CoA + H2CO3 => D-methylmalonyl-CoA + ADP + Phosphate + H+  (cytosol)
   Genes: bcoh:BC6307_14495

Genes: lua:D4A81_07435, pmeg:FNZ07_24535, meye:TL18_07665, lua:D4A81_01870, lua:D4A81_05130, dalk:DSCA_58830, bcoh:BC6307_14495, sta:STHERM_c19760